Tetrahydrofolate interconversion in Emcibacter nanhaiensis

Class: One-carbon metabolism. Proteins placed by automatic annotation (unreviewed entries).

Member: glycine hydroxymethyltransferase (EC 2.1.2.1); D-alanine 2-hydroxymethyltransferase (EC 2.1.2.7). Genes: glyA (FIV46_01125, A0A501PQA7)
  (6R)-5,10-methylene-5,6,7,8-tetrahydrofolate + glycine + H2O = (6S)-5,6,7,8-tetrahydrofolate + L-serine [RHEA:15481]
  (6R)-5,10-methylene-5,6,7,8-tetrahydrofolate + D-alanine + H2O = 2-methylserine + (6S)-5,6,7,8-tetrahydrofolate [RHEA:10064]
Member: methylenetetrahydrofolate reductase (NADH) (EC 1.5.1.54); methylenetetrahydrofolate reductase [NAD(P)H] (EC 1.5.1.20). Genes: metF (FIV46_16365, A0A501PB99), FIV46_17285 (A0A501PCS8)
  (6S)-5-methyl-5,6,7,8-tetrahydrofolate + NAD(+) = (6R)-5,10-methylene-5,6,7,8-tetrahydrofolate + NADH + H(+) [RHEA:19821]
Member: methylenetetrahydrofolate dehydrogenase (NADP(+)) (EC 1.5.1.5); methenyltetrahydrofolate cyclohydrolase (EC 3.5.4.9). Genes: folD (FIV46_04880, A0A501PP34)
  (6R)-5,10-methylene-5,6,7,8-tetrahydrofolate + NADP(+) = (6R)-5,10-methenyltetrahydrofolate + NADPH [RHEA:22812]
  (6R)-5,10-methenyltetrahydrofolate + H2O = (6R)-10-formyltetrahydrofolate + H(+) [RHEA:23700]
Member: methenyltetrahydrofolate cyclohydrolase (EC 3.5.4.9); methylenetetrahydrofolate dehydrogenase (NADP(+)) (EC 1.5.1.5). Genes: folD (FIV46_17300, A0A501PD72)
  (6R)-5,10-methenyltetrahydrofolate + H2O = (6R)-10-formyltetrahydrofolate + H(+) [RHEA:23700]
  (6R)-5,10-methylene-5,6,7,8-tetrahydrofolate + NADP(+) = (6R)-5,10-methenyltetrahydrofolate + NADPH [RHEA:22812]
